# Cationic antimicrobial peptide (CAMP) resistance - Herbaspirillum sp. meg3
KEGG pathway hee01503
Organism: Herbaspirillum sp. meg3 (Prokaryotes > Bacteria > Betaproteobacteria > Herbaspirillum)
The steps and any description are KEGG's general ones. This genome's genes are matched to them by orthology.
Class: Human Diseases > Drug resistance: antimicrobial

Cationic antimicrobial peptides (CAMPs) play an important role in host defense against microbial infection and are key components of the innate immune response. These are found among all classes of life ranging from prokaryotes to humans. In addition to the natural peptides, thousands of synthetic variants have been produced. CAMPs weaken the integrity of the bacterial inner and outer membranes and subsequently kill bacterial cells. On the other hand, bacteria have developed a number of mechanisms against CAMPs. These resistance mechanisms include decreased affinity to CAMPs by substitution of anionic cell surface constituents with cationic molecules; biosynthesis and crosslinking of cell envelope components; external trapping mechanisms that bind or neutralize the CAMPs by direct secretion of proteins, or the release of CAMPs binding molecules from the host cell surface; membrane efflux pumps; and production of peptidases.

[Interactions and regulation (reference wiring, genes placed by orthology)]
- hmeg3_00675 [acrA] group (hmeg3_00675 [acrA], hmeg3_00945 [acrA], hmeg3_06480 [acrA], hmeg3_21095 [acrA], hmeg3_21125 [acrA]) binds hmeg3_00680 [acrB] group (hmeg3_00680 [acrB], hmeg3_00940 [acrB], hmeg3_06485 [acrB], hmeg3_21100 [acrB], hmeg3_21130 [acrB]).
- The complex of hmeg3_00675 [acrA] group + hmeg3_00680 [acrB] group binds hmeg3_21115 [tolC].
- hmeg3_09995 [lpxA] activates KDO2-lipid A.

[Genes]
- hmeg3_08440: glycosyltransferase [K10012; EC 2.4.2.53]
- hmeg3_08425: xylanase [K13014; EC 3.5.1.-]
- hmeg3_19745: N-acetylmuramoyl-L-alanine amidase [K01448; EC 3.5.1.28]
- hmeg3_02030: peptidase [K04771; EC 3.4.21.107]
- hmeg3_16700: serine peptidase [K04771; EC 3.4.21.107]
- hmeg3_02505: disulfide bond formation protein DsbA [K03673; EC 1.8.4.15]
- hmeg3_08990: peptidylprolyl isomerase [K03767; EC 5.2.1.8]
- hmeg3_00675: efflux transporter periplasmic adaptor subunit [K03585]
- hmeg3_00945: efflux transporter periplasmic adaptor subunit [K03585]
- hmeg3_06480: efflux transporter periplasmic adaptor subunit [K03585]
- hmeg3_21095: efflux transporter periplasmic adaptor subunit [K03585]
- hmeg3_21125: efflux transporter periplasmic adaptor subunit [K03585]
- hmeg3_00680: hydrophobe/amphiphile efflux-1 family RND transporter [K18138]
- hmeg3_00940: RND transporter [K18138]
- hmeg3_06485: hydrophobe/amphiphile efflux-1 family RND transporter [K18138]
- hmeg3_21100: nodulation protein NolG [K18138]
- hmeg3_21130: multidrug efflux RND transporter permease subunit [K18138]
- hmeg3_21115: channel protein TolC [K12340]
- hmeg3_09995: acyl-[acyl-carrier-protein]--UDP-N-acetylglucosamine O-acyltransferase [K00677; EC 2.3.1.129]

[Related pathways]
- Amino sugar and nucleotide sugar metabolism; Lipopolysaccharide biosynthesis; Two-component system
